Fatty Acid Degradation in Mobilibacterium timonense Marseille P3194
Subsystem of EMBL GEMs Mobilibacterium timonense Marseille P3194, a genome-scale metabolic model of Mobilibacterium timonense Marseille P3194. It holds 3 reactions and 2 genes.
The model file names no subsystems; reactions are grouped by the subsystem or pathway that their identifiers have in BiGG, VMH, KEGG or MetaCyc, so a group may be only a fragment of its pathway.

reaction | equation | compartment | EC | gene rule | PMID
Acyl-CoA dehydrogenase (butanoyl-CoA) | Crotonoyl-CoA + H+ + NADH → Butanoyl-CoA + NAD+ | cytosol | 1.3.99.2 | WP_077390454.1 | -
Acyl-CoA dehydrogenase (hexanoyl-CoA) | H+ + Trans-Hex-2-enoyl-CoA + NADH → Hexanoyl-CoA (n-C6:0CoA) + NAD+ | cytosol | 1.3.1.44 | WP_077390454.1 | -
Fatty acid  CoA ligase  tetradecanoate | ATP + CoA + Tetradecanoate (n-C14:0) → AMP + Diphosphate + Tetradecanoyl-CoA (n-C14:0CoA) | cytosol | - | WP_077391811.1 | -